Folate Metabolism in Olleya marilimosa CAM030
Subsystem of EMBL GEMs Olleya marilimosa CAM030, a genome-scale metabolic model of Olleya marilimosa CAM030. It holds 13 reactions and 8 genes.
The model file names no subsystems; reactions are grouped by the subsystem or pathway that their identifiers have in BiGG, VMH, KEGG or MetaCyc, so a group may be only a fragment of its pathway.

1. Glycolaldehyde dehydrogenase (GCALDD), EC 1.2.1.21
   Glycolaldehyde + H2O + NAD+ → Glycolate + 2 H+ + NADH  (cytosol)
   Genes: M890_RS0102285 [WP_028281968_1]

2. 2-amino-4-hydroxy-6-hydroxymethyldihydropteridine diphosphokinase (HPPK)
   ATP + 2 Amino 4 hydroxy 6 hydroxymethyl 7 8 dihydropteridine → AMP + H+ + 2 Amino 4 hydroxy 6 hydroxymethyl 7 8 dihydropteridine diphosphate  (cytosol)

3. Dihydropteroate synthase (FOLD3), EC 2.5.1.15
   4-Aminobenzoate + 2 Amino 4 hydroxy 6 hydroxymethyl 7 8 dihydropteridine diphosphate → Dihydropteroate + Diphosphate  (cytosol)
   Genes: folP [WP_028282663_1]

4. Methylenetetrahydrofolate dehydrogenase (NADP) (MTHFD), EC 1.5.1.5
   5,10-Methylenetetrahydrofolate + NADP+ ⇌ 5,10-Methenyltetrahydrofolate + NADPH  (cytosol)
   Genes: M890_RS0112745 [WP_028283907_1]

5. Methenyltetrahydrofolate cyclohydrolase (MTHFC), EC 3.5.4.9
   H2O + 5,10-Methenyltetrahydrofolate ⇌ 10-Formyltetrahydrofolate + H+  (cytosol)
   Genes: M890_RS0112745 [WP_028283907_1]

6. Formyltetrahydrofolate deformylase (FTHFD), EC 3.5.1.10
   10-Formyltetrahydrofolate + H2O → Formate + H+ + 5,6,7,8-Tetrahydrofolate  (cytosol)
   Genes: purU [WP_028282692_1]

7. Formate-tetrahydrofolate ligase (FTHFLi), EC 6.3.4.3
   ATP + Formate + 5,6,7,8-Tetrahydrofolate → 10-Formyltetrahydrofolate + ADP + Phosphate  (cytosol)
   Genes: M890_RS0112745 [WP_028283907_1]

8. Tetrahydrofolate aminomethyltransferase (THFAT), EC 2.1.2.10
   H2O + 5,10-Methenyltetrahydrofolate → 5-Formyltetrahydrofolate + H+  (cytosol)
   Genes: glyA [WP_028281905_1]

9. Aminomethyltransferase (FOMETRi), EC 2.1.2.10
   5-Formyltetrahydrofolate + H+ → H2O + 5,10-Methenyltetrahydrofolate  (cytosol)
   Genes: M890_RS0114030 [WP_028284120_1]

10. 5,10-methylenetetrahydrofolate reductase (NADH) (MTHFR2), EC 1.5.1.20
   2 H+ + 5,10-Methylenetetrahydrofolate + NADH → 5-Methyltetrahydrofolate + NAD+  (cytosol)
   Genes: metF [WP_028284322_1]

11. 5,10-methylenetetrahydrofolate reductase (NADH) (MTHFR2_1), EC 1.5.1.20
   H+ + 5,10-Methylenetetrahydrofolate + NADH → 5-Methyltetrahydrofolate + NAD+  (cytosol)
   Genes: metF [WP_028284322_1]

12. Dihydrofolate reductase (DHFOR2)
   7,8-Dihydrofolate + NADP+ ⇌ NADPH + Folate  (cytosol)
   Genes: M890_RS0110305 [WP_028283463_1]

13. Folate reductase (FOLR2), EC 1.5.1.3
   NADPH + Folate → 7,8-Dihydrofolate + NADP+  (cytosol)
   Genes: M890_RS0110305 [WP_028283463_1]

Genes: M890_RS0110305, folP, M890_RS0114030, purU, M890_RS0112745, M890_RS0102285, metF, glyA